AGORA2 Peptoniphilus lacrimalis 315 B: Nucleotide interconversion
Organism: Peptoniphilus lacrimalis 315 B
45 reactions and 33 genes.
Reactions are grouped by the subsystem they have in other AGORA2 strains.

1. 2,3-Cyclic UMP 3-nucleotidohydrolase, EC 3.1.4.16
   2,3-cyclic UMP(1-) + H2O → 3-UMP(2-) + H+  (cytoplasm)
   Genes: HMPREF0628_RS02825

2. 2,3-Cyclic CMP 3-nucleotidohydrolase, EC 3.1.4.16
   2,3-Cyclic CMP + H2O → 3-cmp + H+  (cytoplasm)
   Genes: HMPREF0628_RS02825

3. 2,3-Cyclic AMP 3-nucleotidohydrolase, EC 3.1.4.16
   2,3-Cyclic AMP + H2O → 3-AMP(2-) + H+  (cytoplasm)
   Genes: HMPREF0628_RS02825

4. 2,3-Cyclic GMP 3-nucleotidohydrolase, EC 3.1.4.16
   2,3-Cyclic GMP + H2O → 3-GMP + H+  (cytoplasm)
   Genes: HMPREF0628_RS02825

5. Adenylate Kinase, EC 2.7.4.3
   AMP + ATP ⇌ 2 ADP  (cytoplasm)
   Genes: 596330.3.735_17.peg

6. adenylate kinase (dTTP)
   AMP + dTTP ⇌ ADP + dTDP  (cytoplasm)
   Genes: 596330.3.735_17.peg

7. Adentylate Kinase (GTP), EC 2.7.4.10, 2.7.4.4
   AMP + GTP ⇌ ADP + GDP  (cytoplasm)
   Genes: 596330.3.735_17.peg

8. Adenylate Cyclase, EC 4.6.1.1
   ATP → 3,5-cyclic AMP(1-) + Diphosphate  (cytoplasm)
   Genes: WP_004825543.1 or HMPREF0628_RS05130 or HMPREF0628_RS05130 or WP_004825543.1

9. Adenosine Kinase, EC 2.7.1.20, 2.7.1.74
   Adenosine + ATP → ADP + AMP + H+  (cytoplasm)
   Genes: WP_004824078.1 or HMPREF0628_RS01070

10. ADPribose Diphosphatase, EC 3.6.1.13
   ADPribose + H2O → AMP + 2 H+ + alpha-D-Ribose 5-phosphate  (cytoplasm)
   Genes: WP_004823950.1 or HMPREF0628_RS01765

11. 3, 5-Bisphosphate Nucleotidase, EC 3.1.3.7, 3.1.3.97
   H2O + adenosine 3,5-bismonophosphate(4-) → AMP + phosphate  (cytoplasm)

12. CTP Synthase (NH3), EC 6.3.4.2
   ATP + Ammonium + UTP → ADP + CTP + 2 H+ + phosphate  (cytoplasm)
   Genes: HMPREF0628_RS02585

13. adenylate kinase (CTP)
   AMP + CTP ⇌ ADP + CDP  (cytoplasm)
   Genes: 596330.3.735_17.peg

14. Cytidylate Kinase (CMP), EC 2.7.4.14, 2.7.4.25
   ATP + CMP ⇌ ADP + CDP  (cytoplasm)
   Genes: HMPREF0628_RS04375 or WP_004824083.1 or HMPREF0628_RS01725

15. ribonucleoside-triphosphate reductase (CTP), EC 1.17.4.2
   CTP + Reduced thioredoxin → dCTP + H2O + Oxidized thioredoxin  (cytoplasm)
   Genes: HMPREF0628_RS06685

16. adenylate kinase (dCTP)
   AMP + dCTP ⇌ ADP + dCDP  (cytoplasm)
   Genes: 596330.3.735_17.peg

17. Cytidylate Kinase (dCMP), EC 2.7.4.13, 2.7.4.14, 2.7.4.25
   ATP + dCMP ⇌ ADP + dCDP  (cytoplasm)
   Genes: HMPREF0628_RS04375 or WP_004824083.1 or HMPREF0628_RS01725

18. ATPcytidine 5-Phosphotransferase, EC 2.7.1.213, 2.7.1.48
   ATP + Cytidine → ADP + CMP + H+  (cytoplasm)
   Genes: HMPREF0628_RS05430 or WP_004825493.1

19. cytidine kinase (GTP), EC 2.7.1.213, 2.7.1.48
   Cytidine + GTP → CMP + GDP + H+  (cytoplasm)
   Genes: HMPREF0628_RS05430 or WP_004825493.1

20. ITPcytidine 5-phosphotransferase, EC 2.7.4.14
   Cytidine + ITP(3-) → CMP + H+ + IDP(3-)  (cytoplasm)
   Genes: WP_004824083.1 or HMPREF0628_RS01725 or HMPREF0628_RS04375

21. UTPcytidine 5-phosphotransferase, EC 2.7.1.48
   Cytidine + UTP → CMP + H+ + UDP  (cytoplasm)
   Genes: HMPREF0628_RS05430 or WP_004825493.1

22. Deoxyguanylate Kinase (dGMP:ATP), EC 2.7.4.12, 2.7.4.13, 2.7.4.8
   ATP + dGMP ⇌ ADP + dGDP  (cytoplasm)
   Genes: HMPREF0628_RS01560 or WP_004823758.1 or HMPREF0628_RS00235 or WP_004824038.1 or WP_004824038.1 or HMPREF0628_RS00235 or HMPREF0628_RS01560 or WP_004823758.1

23. adenylate kinase (dGTP)
   AMP + dGTP ⇌ ADP + dGDP  (cytoplasm)
   Genes: 596330.3.735_17.peg

24. Deoxyuridine Kinase (ATP:Deoxyuridine), EC 2.7.1.145, 2.7.1.21
   ATP + Deoxyuridine → ADP + dUMP + H+  (cytoplasm)
   Genes: WP_004824892.1 or HMPREF0628_RS03985

25. ATP:dUMP Phosphotransferase, EC 3.2.1.18
   ATP + dUMP ⇌ ADP + dUDP  (cytoplasm)
   Genes: WP_004824038.1 or HMPREF0628_RS00235 or HMPREF0628_RS01560 or WP_004823758.1 or WP_004824228.1

26. adenylate kinase (dUTP)
   AMP + dUTP ⇌ ADP + dUDP  (cytoplasm)
   Genes: 596330.3.735_17.peg

27. Deoxyuridine Phosphorylase, EC 2.4.2.1, 2.4.2.2, 2.4.2.3, 2.4.2.4
   Deoxyuridine + phosphate ⇌ 2-Deoxy-D-ribose 1-phosphate + uracil  (cytoplasm)
   Genes: HMPREF0628_RS01760 or HMPREF0628_RS06065 or WP_004825698.1 or WP_004823938.1

28. IMP Dehydrogenase, EC 1.1.1.205
   H2O + IMP + NAD+ → H+ + NADH + Xanthosine 5-phosphate  (cytoplasm)
   Genes: 596330.3.459_19.peg

29. GMP Synthase, EC 6.3.5.2
   ATP + L-glutamine + H2O + Xanthosine 5-phosphate → AMP + L-glutamate + GMP + 2 H+ + Diphosphate  (cytoplasm)
   Genes: 596330.3.340_17.peg

30. Guanylate Kinase (GMP:ATP), EC 2.7.4.8
   ATP + GMP ⇌ ADP + GDP  (cytoplasm)
   Genes: HMPREF0628_RS01560 or WP_004823758.1 or HMPREF0628_RS00235 or WP_004824038.1 or HMPREF0628_RS01560 or WP_004823758.1 or HMPREF0628_RS00235 or WP_004824038.1

31. guanylate kinase (GMPdATP), EC 2.7.4.8
   dATP + GMP ⇌ dADP + GDP  (cytoplasm)
   Genes: WP_004824038.1 or HMPREF0628_RS01560 or WP_004823758.1 or HMPREF0628_RS00235

32. adenylate kinase (dATP)
   AMP + dATP ⇌ ADP + dADP  (cytoplasm)
   Genes: 596330.3.735_17.peg

33. ATP:AMP Phosphotransferase Ec:2.7.4.11
   ATP + dAMP(2-) ⇌ ADP + dADP  (cytoplasm)
   Genes: HMPREF0628_RS03690 or WP_004824785.1

34. ATP:nucleoside-phosphate phosphotransferase
   ATP + Nucleoside phosphate ⇌ ADP + Nucleoside diphosphate  (cytoplasm)
   Genes: HMPREF0628_RS00235 or WP_004823758.1 or HMPREF0628_RS01560 or WP_004824038.1

35. Purine-Nucleoside Phosphorylase (Adenosine), EC 2.4.2.1
   Adenosine + phosphate ⇌ Adenine + alpha-D-Ribose 1-phosphate  (cytoplasm)
   Genes: HMPREF0628_RS01760 or WP_004823938.1

36. Purine-Nucleoside Phosphorylase (Xanthosine), EC 2.4.2.-, 2.4.2.1
   phosphate + xanthosine ⇌ alpha-D-Ribose 1-phosphate + Xanthine  (cytoplasm)
   Genes: HMPREF0628_RS01760 or WP_004823938.1

37. ribonucleoside-triphosphate reductase (ATP), EC 1.17.4.2
   ATP + Reduced thioredoxin → dATP + H2O + Oxidized thioredoxin  (cytoplasm)
   Genes: HMPREF0628_RS06685

38. ribonucleoside-triphosphate reductase (GTP), EC 1.17.4.2
   GTP + Reduced thioredoxin → dGTP + H2O + Oxidized thioredoxin  (cytoplasm)
   Genes: HMPREF0628_RS06685

39. Nucleoside triphosphate tripolyhydrolase, EC 3.1.5.1
   dGTP + H2O → Deoxyguanosine + triphosphate(5-)  (cytoplasm)
   Genes: HMPREF0628_RS03360 or WP_004824780.1

40. adenylate kinase (Inorganic triphosphate), EC 2.7.4.3
   AMP + triphosphate(5-) ⇌ ADP + Diphosphate  (cytoplasm)
   Genes: WP_004824785.1 or HMPREF0628_RS03690

41. ribonucleoside-triphosphate reductase (UTP), EC 1.17.4.2
   Reduced thioredoxin + UTP → dUTP + H2O + Oxidized thioredoxin  (cytoplasm)
   Genes: HMPREF0628_RS06685

42. Thymidine Kinase (ATP:Thymidine), EC 2.7.1.145, 2.7.1.21
   ATP + Thymidine → ADP + dTMP + H+  (cytoplasm)
   Genes: HMPREF0628_RS03985 or WP_004824892.1

43. DTMP Kinase, EC 2.7.4.12, 2.7.4.13, 2.7.4.9
   ATP + dTMP → ADP + dTDP  (cytoplasm)
   Genes: HMPREF0628_RS01940 or WP_004824228.1

44. UMP Kinase, EC 2.7.4.14, 2.7.4.22, 2.7.4.4
   ATP + UMP ⇌ ADP + UDP  (cytoplasm)
   Genes: WP_004824785.1 or HMPREF0628_RS03690 or WP_004823758.1 or HMPREF0628_RS01560 or HMPREF0628_RS00235 or WP_004824038.1

45. Uridine triphosphate:AMP phosphotransferase, EC 2.7.4.10
   AMP + UTP ⇌ ADP + UDP  (cytoplasm)
   Genes: 596330.3.735_17.peg

Genes: HMPREF0628_RS02825, 596330.3.735_17.peg, WP_004824785.1, HMPREF0628_RS03690, WP_004825543.1, HMPREF0628_RS05130, WP_004824078.1, HMPREF0628_RS01070, WP_004823950.1, HMPREF0628_RS01765, HMPREF0628_RS02585, HMPREF0628_RS05430, WP_004825493.1, WP_004824083.1, HMPREF0628_RS01725, HMPREF0628_RS04375, HMPREF0628_RS01560, WP_004823758.1, HMPREF0628_RS00235, WP_004824038.1, HMPREF0628_RS01940, WP_004824228.1, WP_004824892.1, HMPREF0628_RS03985, HMPREF0628_RS01760, HMPREF0628_RS06065, WP_004825698.1, WP_004823938.1, 596330.3.340_17.peg, 596330.3.459_19.peg, HMPREF0628_RS03360, WP_004824780.1, HMPREF0628_RS06685